Organism: Chondrus crispus
Source: MapMan bin assignment (Mercator4 X4, Ensembl Plants 39)

Genes assigned to this bin (3):
- CHC_T00002451001 (hypothetical protein)
- CHC_T00003204001 (hypothetical protein)
- CHC_T00005520001 (hypothetical protein)

MapMan bin: Protein degradation > peptide tagging > Ubiquitin (UBQ)-anchor addition (ubiquitylation) > UBQ-ligase E3 activities > HECT E3 monomeric ligase
Identifier: 19.4.1.5.1
Parent bin: Protein degradation > peptide tagging > Ubiquitin (UBQ)-anchor addition (ubiquitylation) > UBQ-ligase E3 activities
